DSC1: predicted functional interactions
Reactome functional interaction network. Organism: Homo sapiens.

DSC1 has a predicted functional interaction (classifier score) with CDHR4 (0.89), CDSN (0.92), FLG2 (0.94), PCDHAC1 (0.89), PCDHGA12 (0.89), TGM3 (0.89).